472705.4 (emmamglass/ProbioticsAndWomensHealth): Pyruvate metabolism
Organism: Pantoea conspicua
18 reactions and 34 genes.
The model file names no subsystems; reactions are grouped by the subsystem or pathway that their identifiers have in BiGG, VMH, KEGG or MetaCyc, so a group may be only a fragment of its pathway.
The model names genes by KEGG entries, such as pva:Pvag_1176. These are probably homologs, not this organism's own genes.

1. (R)-S-Lactoylglutathione methylglyoxal-lyase (isomerizing) (rxn38132_c), EC 4.4.1.5
   (R)-S-Lactoylglutathione <=> GSH + 2-Oxopropanal  (cytosol)
   Genes: pva:Pvag_1176 or aac:Aaci_1428 or bme:BMEI0164 or pdz:HHA33_16890

2. Glyoxalase Ii (rxn33079_c), EC 3.1.2.6
   H2O + (R)-S-Lactoylglutathione <=> GSH + H+ + D-Lactate  (cytosol)
   Genes: pagc:BEE12_10895 or mhd:Marky_0028 or pva:Pvag_0753 or tts:Ththe16_0842 or msv:Mesil_2631 or adi:B5T_00412 or aqs:DKK66_02820

3. D-Lactate Dehydrogenase (rxn34235_c), EC 1.1.1.28
   D-Lactate + NAD <=> NADH + Pyruvate + H+  (cytosol)
   Genes: pao:Pat9b_1794 or pagc:BEE12_12895 or pagc:BEE12_17155

4. ATP:pyruvate, water phosphotransferase (rxn33266_c), EC 2.7.9.2
   Pyruvate + H2O + ATP => Phosphate + AMP + Phosphoenolpyruvate + 3 H+  (cytosol)
   Genes: pagc:BEE12_15415 or psts:E05_12450 or pey:EE896_10610

5. Phosphoenolpyruvate Carboxylase (rxn32421_c), EC 4.1.1.31
   H2O + CO2 + Phosphoenolpyruvate <=> Oxaloacetate + Phosphate + H+  (cytosol)
   Genes: pva:Pvag_3136

6. (S)-Malate:(acceptor) oxidoreductase (rxn00935_c), EC 1.1.5.4
   FAD + L-Malate <=> Oxaloacetate + FADH2  (cytosol)
   Genes: pagc:BEE12_05940

7. NTP:pyruvate O2-phosphotransferase (rxn01667_c), EC 2.7.1.40
   NTP + Pyruvate <=> NDP + Phosphoenolpyruvate + H+  (cytosol)
   Genes: pagg:AL522_13075 or pagc:BEE12_18350

8. Pyruvate:Ubiquinone Oxidoreductase (rxn02253_c), EC 1.2.5.1
   Ferricytochrome b1 + H2O + Pyruvate <=> Ferrocytochrome b1 + Acetate + CO2 + 2 H+  (cytosol)
   Genes: pagc:BEE12_13340 or pey:EE896_07360

9. ATP:acetate adenylyltransferase (rxn32413_c), EC 6.2.1.1
   ATP + Acetate => Acetyl adenylate + PPi  (cytosol)
   Genes: pagc:BEE12_08260

10. Acetyl Adenylate:Coa Acetyltransferase (rxn33484_c), EC 6.2.1.1
   CoA + Acetyl adenylate <=> AMP + Acetyl-CoA + H+  (cytosol)
   Genes: pagc:BEE12_08260

11. Pyruvate Formate Lyase (rxn34258_c), EC 2.3.1.54
   CoA + Pyruvate <=> Acetyl-CoA + Formate  (cytosol)
   Genes: pds:CAY62_10190 or pagc:BEE12_13430

12. Malate Synthase (rxn34244_c), EC 2.3.3.9, 4.1.3.2
   H2O + Acetyl-CoA + Glyoxalate => CoA + H+ + L-Malate  (cytosol)
   Genes: pva:Pvag_3488

13. 'malic' enzyme (rxn37872_c), EC 1.1.1.38, 1.1.1.39
   NAD + L-Malate <=> NADH + CO2 + Pyruvate  (cytosol)
   Genes: pagc:BEE12_00705

14. Aldehyde Dehydrogenase (rxn38862_c), EC 1.2.1.22, 1.2.1.23, 1.2.1.3
   H2O + NAD + 2-Oxopropanal <=> NADH + Pyruvate + 2 H+  (cytosol)
   Genes: pagc:BEE12_16995

15. L-Lactate Dehydrogenase (Ferricytochrome) (rxn35452_c), EC 1.1.2.3
   2 Cytochrome c3+ + L-Lactate <=> Pyruvate + 2 H+ + 2 Cytochrome c2+  (cytosol)
   Genes: pagg:AL522_08475 or pva:Pvag_0301

16. D-Lactaldehyde Dehydrogenase (rxn33207_c), EC 1.1.1.21, 1.1.1.78, 1.1.1.79
   D-Lactaldehyde + NAD <=> NADH + H+ + 2-Oxopropanal  (cytosol)
   Genes: pey:EE896_07325 or pey:EE896_11605

17. (S)-lactaldehyde:NAD+ oxidoreductase (rxn30087_c), EC 1.2.1.-, 1.2.1.21, 1.2.1.22
   H2O + NAD + L-Lactaldehyde <=> L-Lactate + NADH + 2 H+  (cytosol)
   Genes: pagc:BEE12_16995

18. Acylphosphatase (rxn34196_c), EC 3.6.1.7
   H2O + Acetylphosphate => Phosphate + Acetate + H+  (cytosol)
   Genes: pagc:BEE12_13715

Genes: pagc:BEE12_15415, psts:E05_12450, pey:EE896_10610, pva:Pvag_1176, aac:Aaci_1428, bme:BMEI0164, pdz:HHA33_16890, pagc:BEE12_13340, pey:EE896_07360, pagc:BEE12_16995, pao:Pat9b_1794, pagc:BEE12_12895, pagc:BEE12_17155, pva:Pvag_3136, pagc:BEE12_10895, mhd:Marky_0028, pva:Pvag_0753, tts:Ththe16_0842, msv:Mesil_2631, adi:B5T_00412, aqs:DKK66_02820, pds:CAY62_10190, pagc:BEE12_13430, pagg:AL522_13075, pagc:BEE12_18350, pey:EE896_07325, pey:EE896_11605, pagc:BEE12_13715, pagc:BEE12_00705, pva:Pvag_3488, pagc:BEE12_05940, pagg:AL522_08475, pva:Pvag_0301, pagc:BEE12_08260